Type II secretion/Type IV pili in Haliovirga abyssi IC12

Genome GCF_030295325.1 (Fusobacteriota); 15 of 27 orthologous groups present.

- FimT, Type IV pilus assembly protein FimT or FimU (COG4970): RDY08_RS09130 (WP_307904077.1, 218 aa)
- GspD, Type II/type III secretion systems/type IV pilus secretin GspD/PulD/PilQ/YscC/InvG/EscC/HrcC,GspD/ SctC family (COG1450): RDY08_RS00755 (WP_307904535.1, 526 aa), RDY08_RS01865 (WP_307904730.1, 586 aa), RDY08_RS10175 (WP_307904324.1, 529 aa), RDY08_RS11500 (WP_307905558.1, 586 aa)
- GspE, Type II secretion system/type IV pilus assembly ATPase GspE/PulE/PilB (COG2804): RDY08_RS00655 (WP_307904517.1, 574 aa), RDY08_RS01825 (WP_307904722.1, 491 aa), RDY08_RS03955 (WP_307905129.1, 562 aa), RDY08_RS07340 (WP_307903721.1, 488 aa), RDY08_RS11540 (WP_307905566.1, 468 aa)
- GspF, Type II secretion system/type IV pilus membrane platform protein GspF/PulF/PilC (COG1459): RDY08_RS00660 (WP_307904518.1, 415 aa), RDY08_RS01830 (WP_307904723.1, 401 aa), RDY08_RS02180 (WP_307904791.1, 403 aa), RDY08_RS11535 (WP_307905565.1, 397 aa)
- GspL, Type II secretion system/type IV pilus alignment protein GspL/PulL/PilM (COG4972): RDY08_RS00735 (WP_307904531.1, 350 aa), RDY08_RS10190 (WP_307904327.1, 533 aa)
- GspM, Type II secretion system/type IV pilus alignment protein GspM/PulM/PilN (COG3166): RDY08_RS00740 (WP_307904532.1, 186 aa)
- GspO, Type II secretion system/type IV prepilin peptidase GspO/PulO/PilD (COG1989): RDY08_RS00705 (WP_307904525.1, 246 aa)
- GspO, Type II secretion system/type IV prepilin peptidase GspO/PulO/PilD (COG2165): RDY08_RS00690 (WP_307905465.1, 157 aa), RDY08_RS00710 (WP_307904526.1, 169 aa), RDY08_RS00715 (WP_307904527.1, 201 aa), RDY08_RS01220 (WP_307904611.1, 163 aa), RDY08_RS01575 (WP_307904678.1, 178 aa), RDY08_RS01835 (WP_307904724.1, 140 aa), RDY08_RS01840 (WP_307904725.1, 153 aa), RDY08_RS01845 (WP_307904726.1, 116 aa), RDY08_RS01850 (WP_307904727.1, 177 aa), RDY08_RS10200 (WP_307904329.1, 205 aa), RDY08_RS11515 (WP_307905561.1, 168 aa), RDY08_RS11525 (WP_307905563.1, 142 aa), RDY08_RS11530 (WP_307905564.1, 142 aa)
- PilO, Type II secretion system/type IV pilus alignment protein PilO (COG3167): RDY08_RS10185 (WP_307904326.1, 191 aa)
- PilA, Type IV pilus major pilin PilA (COG4969): RDY08_RS00680 (WP_307904522.1, 169 aa)
- PilE, Type IV pilus minor pilin/pseudopilin PilE (COG4968): RDY08_RS01215 (WP_307904610.1, 126 aa)
- PilJ, PilJ domain of type IV pilus chemoreceptor PilJ (COG6004): RDY08_RS03810 (WP_307905101.1, 678 aa)
- PilT, Type IV pilus retraction ATPase PilT/PilU (COG2805): RDY08_RS01935 (WP_307904743.1, 368 aa), RDY08_RS02175 (WP_307904790.1, 345 aa)
- PilV, Type IV pilus minor pilin/pseudopilin PilV (COG4967): RDY08_RS10205 (WP_307904330.1, 211 aa), RDY08_RS11520 (WP_307905562.1, 123 aa)
- PilW, Type IV pilus minor pilin/pseudopilin PilW (COG4966): RDY08_RS00720 (WP_307904528.1, 163 aa)
Not found in this genome: EpsS (COG6003), GspC (COG3031), GspN (COG6001), GspS (COG6002), ComE (COG4796), PulJ (COG4795), FimV (COG3170), PilF (COG3063), PilX (COG4726), PilY1 (COG3419), PilX2 (COG6006), PilY2 (COG6005)
